EMBL GEMs Endozoicomonas atrinae WP70: Transport, Outer Membrane Porin
Organism: Endozoicomonas atrinae WP70
178 reactions and 9 genes.
The model file names no subsystems; reactions are grouped by the subsystem or pathway that their identifiers have in BiGG, VMH, KEGG or MetaCyc, so a group may be only a fragment of its pathway.

- 2,3-diaminopropionate [extracellular space] <=> 2,3-diaminopropionate [periplasm]. 2,3-diaminopropionate transport via diffusion, encoded by WP_066016210.1.
- 3-Hydroxypropanoate [extracellular space] <=> 3-Hydroxypropanoate [periplasm]. 3-hydroxypropionate transport via diffusion (extracellular to periplasm), encoded by WP_066016210.1.
- L-alanine-D-glutamate-meso-2,6-diaminoheptanedioate [extracellular space] <=> L-alanine-D-glutamate-meso-2,6-diaminoheptanedioate [periplasm]. LalaDgluMdap (tripeptide) transport via diffusion (extracellular to periplasm), encoded by WP_066016210.1.
- 4-Hydroxyphenylacetaldehyde [extracellular space] <=> 4-Hydroxyphenylacetaldehyde [periplasm]. 4-hydroxyphenylacetaldehyde transport via diffusion (extracellular to periplasm), encoded by WP_066016210.1.
- L-alanine-D-glutamate-meso-2,6-diaminoheptanedioate-D-alanine [extracellular space] <=> L-alanine-D-glutamate-meso-2,6-diaminoheptanedioate-D-alanine [periplasm]. LalaDgluMdapDala (pentapeptide) transport via diffusion (extracellular to periplasm), encoded by WP_066016210.1.
- 4-Aminobutanoate [extracellular space] <=> 4-Aminobutanoate [periplasm]. 4-aminobutyrate transport via diffusion (extracellular to periplasm), encoded by WP_066016210.1.
- Acetoacetate [extracellular space] <=> Acetoacetate [periplasm]. Acetoacetate transport via diffusion (extracellular to periplasm), encoded by WP_066016210.1.
- Acetaldehyde [extracellular space] <=> Acetaldehyde [periplasm]. Acetaldehyde transport via diffusion (extracellular to periplasm), encoded by WP_066016210.1.
- N-Acetyl-D-galactosamine 1-phosphate [extracellular space] <=> N-Acetyl-D-galactosamine 1-phosphate [periplasm]. N-acetyl-D-galactosamine 1-phosphate transport via diffusion (extracellular to periplasm), encoded by WP_066016210.1.
- N-Acetyl-D-glucosamine 1-phosphate [extracellular space] <=> N-Acetyl-D-glucosamine 1-phosphate [periplasm]. N-acetyl-D-glucosamine 1-phosphate transport via diffusion (extracellular to periplasm), encoded by WP_066016210.1.
- N-Acetyl-D-glucosamine [extracellular space] <=> N-Acetyl-D-glucosamine [periplasm]. N-Acetyl-D-glucosamine transport via diffusion (extracellular to periplasm), encoded by WP_066016210.1.
- O-Acetyl-L-serine [extracellular space] <=> O-Acetyl-L-serine [periplasm]. O-Acetyl-L-serine transport via diffusion (extracellular to periplasm), encoded by WP_066016210.1.
- Acetate [extracellular space] <=> Acetate [periplasm]. Acetate transport via diffusion (extracellular to periplasm), encoded by WP_066015541.1 or WP_066016210.1.
- Adenine [extracellular space] <=> Adenine [periplasm]. Adenine transport via diffusion (extracellular to periplasm), encoded by WP_066016210.1.
- Agmatine [extracellular space] <=> Agmatine [periplasm]. Agmatine transport via diffusion (extracellular to periplasm), encoded by WP_066016210.1.
- 2-Oxoglutarate [extracellular space] <=> 2-Oxoglutarate [periplasm]. Alpha-ketoglutarate transport via diffusion (extracellular to periplasm), encoded by WP_066016210.1.
- D-Alanyl-D-alanine [extracellular space] <=> D-Alanyl-D-alanine [periplasm]. D-alanyl-D-alanine (DalaDala) transport via diffusion (extracellular to periplasm), encoded by WP_066016210.1.
- L-Alanine [extracellular space] <=> L-Alanine [periplasm]. L-alanine transport via diffusion (extracellular to periplasm), encoded by WP_066016210.1.
- Allantoin [extracellular space] <=> Allantoin [periplasm]. Allantoin transport via diffusion (extracellular to periplasm), encoded by WP_066016210.1.
- AMP [extracellular space] <=> AMP [periplasm]. AMP transport via diffusion (extracellular to periplasm), encoded by WP_066016210.1.
- N-Acetyl-D-glucosamine(anhydrous)N-Acetylmuramic acid [extracellular space] <=> N-Acetyl-D-glucosamine(anhydrous)N-Acetylmuramic acid [periplasm]. GlcNAc-anhMurNAc transport via diffusion (extracellular to periplasm), encoded by WP_066016210.1.
- L-Arabinose [extracellular space] <=> L-Arabinose [periplasm]. L-arabinose transport via diffusion (extracellular to periplasm), encoded by WP_066016210.1.
- Arbutin [extracellular space] => Arbutin [periplasm]. Arbutin transport via diffusion (extracellular to periplasm), encoded by WP_066016210.1.
- L-Arginine [extracellular space] <=> L-Arginine [periplasm]. L-arginine transport via diffusion (extracellular to periplasm), encoded by WP_066015278.1 or WP_066016210.1.
- L-Asparagine [extracellular space] <=> L-Asparagine [periplasm]. L-asparagine transport via diffusion (extracellular to periplasm), encoded by WP_066016210.1.
- Arsenite [extracellular space] <=> Arsenite [periplasm]. Arsenite transport via diffusion (extracellular to periplasm), encoded by WP_066016210.1.
- L-Aspartate [extracellular space] <=> L-Aspartate [periplasm]. L-aspartate transport via diffusion (extracellular to periplasm), encoded by WP_066016210.1.
- Butyrate (n-C4:0) [extracellular space] <=> Butyrate (n-C4:0) [periplasm]. Butyrate transport via diffusion (extracellular to periplasm), encoded by WP_066015541.1 or WP_066016210.1.
- Calcium [extracellular space] <=> Calcium [periplasm]. Calcium (Ca+2) transport via diffusion (extracellular to periplasm) (EC 3.6.3.8), encoded by WP_066015541.1 or WP_066016210.1.
- Cadmium [extracellular space] <=> Cadmium [periplasm]. Cadmium (Cd+2) transport via diffusion (extracellular to periplasm), encoded by WP_066015541.1 or WP_066016210.1.
- Cys-Gly [extracellular space] <=> Cys-Gly [periplasm]. L-Cysteinylglycine transport via diffusion (extracellular to periplasm), encoded by WP_066016210.1.
- Choline [extracellular space] <=> Choline [periplasm]. Choline transport via diffusion (extracellular to periplasm), encoded by WP_066016210.1.
- N,N'-diacetylchitobiose [extracellular space] <=> N,N'-diacetylchitobiose [periplasm]. Chitobiose transport via diffusion (extracellular to periplasm), encoded by WP_066016210.1.
- Chloride [extracellular space] <=> Chloride [periplasm]. Chloride (Cl-1) transport via diffusion (extracellular to periplasm), encoded by WP_066015541.1 or WP_066016210.1.
- CMP [extracellular space] <=> CMP [periplasm]. CMP transport via diffusion (extracellular to periplasm), encoded by WP_066016210.1.
- Chloramphenicol [extracellular space] <=> Chloramphenicol [periplasm]. Chloramphenicol transport via diffusion (extracellular to periplasm), encoded by WP_066016210.1.
- CO2 [extracellular space] <=> CO2 [periplasm]. CO2 transport via diffusion (extracellular to periplasm), encoded by WP_066015541.1 or WP_066016210.1.
- Co2+ [extracellular space] <=> Co2+ [periplasm]. Cobalt (Co+2) transport via diffusion (extracellular to periplasm), encoded by WP_066015541.1 or WP_066016210.1.
- L-Carnitine [extracellular space] <=> L-Carnitine [periplasm]. L-carnitine transport via diffusion (extracellular to periplasm), encoded by WP_066016210.1.
- Cytosine [extracellular space] <=> Cytosine [periplasm]. Cytosine transport via diffusion (extracellular to periplasm), encoded by WP_066016210.1.
- Cu2+ [extracellular space] <=> Cu2+ [periplasm]. Copper (Cu+2) transport via diffusion (extracellular to periplasm), encoded by WP_066015541.1 or WP_066016210.1.
- Hydrogen cyanide [extracellular space] <=> Hydrogen cyanide [periplasm]. Cyanide transport via diffusion (extracellular to periplasm), encoded by WP_066016210.1.
- L-Cysteine [extracellular space] <=> L-Cysteine [periplasm]. L-cysteine transport via diffusion (extracellular to periplasm), encoded by WP_066016210.1.
- Cytidine [extracellular space] <=> Cytidine [periplasm]. Cytidine transport via diffusion (extracellular to periplasm), encoded by WP_066016210.1.
- D-Alanine [extracellular space] <=> D-Alanine [periplasm]. D-Alanine transport via diffusion (extracellular to periplasm), encoded by WP_066016210.1.
- DAMP [extracellular space] <=> DAMP [periplasm]. DAMP transport via diffusion (extracellular to periplasm), encoded by WP_066016210.1.
- 1,5-Diaminopentane [extracellular space] <=> 1,5-Diaminopentane [periplasm]. 1,5-Diaminopentane transport via diffusion (extracellular to periplasm), encoded by WP_066016210.1.
- D Arabinose [extracellular space] <=> D Arabinose [periplasm]. D-arabinose transport via diffusion (extracellular to periplasm), encoded by WP_066013485.1 or WP_066016210.1.
- Decanoate (n-C10:0) [extracellular space] <=> Decanoate (n-C10:0) [periplasm]. Decanoate transport via diffusion (extracellular to periplasm), encoded by WP_066016210.1.
- DCMP [extracellular space] <=> DCMP [periplasm]. DCMP transport via diffusion (extracellular to periplasm), encoded by WP_066016210.1.
- DGMP [extracellular space] <=> DGMP [periplasm]. DGMP transport via diffusion (extracellular to periplasm), encoded by WP_066016210.1.
- Deoxyguanosine [extracellular space] <=> Deoxyguanosine [periplasm]. Deoxyguanosine transport via diffusion (extracellular to periplasm), encoded by WP_066016210.1.
- DIMP [extracellular space] <=> DIMP [periplasm]. DIMP transport via diffusion (extracellular to periplasm), encoded by WP_066016210.1.
- Deoxyinosine [extracellular space] <=> Deoxyinosine [periplasm]. Deoxyinosine transport via diffusion (extracellular to periplasm), encoded by WP_066016210.1.
- Dimethyl sulfoxide [extracellular space] <=> Dimethyl sulfoxide [periplasm]. Dimethyl sulfoxide transport via diffusion (extracellular to periplasm), encoded by WP_066016210.1.
- Dimethyl sulfide [extracellular space] <=> Dimethyl sulfide [periplasm]. Dimethyl sulfide transport via diffusion (extracellular to periplasm), encoded by WP_066016210.1.
- Doxorubicin [extracellular space] <=> Doxorubicin [periplasm]. Doxorubicin transport via diffusion (extracellular to periplasm), encoded by WP_066016210.1.
- DTMP [extracellular space] <=> DTMP [periplasm]. DTMP transport via diffusion (extracellular to periplasm), encoded by WP_066016210.1.
- DUMP [extracellular space] <=> DUMP [periplasm]. DUMP transport via diffusion (extracellular to periplasm), encoded by WP_066016210.1.
- Ethanol [extracellular space] <=> Ethanol [periplasm]. Ethanol transport via diffusion (extracellular to periplasm), encoded by WP_066015541.1 or WP_066016210.1.
- Formaldehyde [extracellular space] <=> Formaldehyde [periplasm]. Formaldehyde transport via diffusion (extracellular to periplasm), encoded by WP_066016210.1.
- Fe2+ [extracellular space] <=> Fe2+ [periplasm]. Iron (II) transport via diffusion (extracellular to periplasm), encoded by WP_066015541.1 or WP_066016210.1.
- Fe3+ [extracellular space] <=> Fe3+ [periplasm]. Iron (III) transport via diffusion (extracellular to periplasm), encoded by WP_066015541.1 or WP_066016210.1.
- Formamide [extracellular space] <=> Formamide [periplasm]. Formamide transport via diffusion extracellular to periplasm, encoded by WP_066016210.1.
- Formate [extracellular space] <=> Formate [periplasm]. Formate transport via diffusion (extracellular to periplasm), encoded by WP_066015541.1 or WP_066016210.1.
- Fumarate [extracellular space] <=> Fumarate [periplasm]. Fumarate transport via diffusion (extracellular to periplasm), encoded by WP_066016210.1.
- Fusidic acid [extracellular space] <=> Fusidic acid [periplasm]. Fusidic acid transport via diffusion (extracellular to periplasm), encoded by WP_066016210.1.
- D-Glucose 1-phosphate [extracellular space] <=> D-Glucose 1-phosphate [periplasm]. D-glucose 1-phosphate transport via diffusion, encoded by WP_066016210.1.
- Sn-Glycero-3-phosphocholine [extracellular space] <=> Sn-Glycero-3-phosphocholine [periplasm]. Glycero-3-phosphocholine transport via diffusion (extracellular to periplasm), encoded by WP_066016210.1.
- Sn-Glycero-3-phosphoethanolamine [extracellular space] <=> Sn-Glycero-3-phosphoethanolamine [periplasm]. Glycero-3-phosphoethanolamine transport via diffusion (extracellular to periplasm), encoded by WP_066016210.1.
- Glycerophosphoglycerol [extracellular space] <=> Glycerophosphoglycerol [periplasm]. Glycerophoglycerol transport via diffusion (extracellular to periplasm), encoded by WP_066016210.1.
- Sn-Glycero-3-phospho-1-inositol [extracellular space] <=> Sn-Glycero-3-phospho-1-inositol [periplasm]. Glycero-3-phospho-1-inositol transport via diffusion (extracellular to periplasm), encoded by WP_066016210.1.
- Glycerophosphoserine [extracellular space] <=> Glycerophosphoserine [periplasm]. Glycerophosphserine transport via diffusion (extracellular to periplasm), encoded by WP_066016210.1.
- Alpha-D-Galactose 1-phosphate [extracellular space] <=> Alpha-D-Galactose 1-phosphate [periplasm]. D-galactose 1-phosphate transport via diffusion (extracellular to periplasm), encoded by WP_066016210.1.
- D-Galactose [extracellular space] <=> D-Galactose [periplasm]. D-galactose transport via diffusion (extracellular to periplasm), encoded by WP_066016210.1.
- Gamma-butyrobetaine [extracellular space] <=> Gamma-butyrobetaine [periplasm]. Gamma-butyrobetaine transport via diffusion (extracellular to periplasm), encoded by WP_066016210.1.
- D-Gluconate [extracellular space] <=> D-Gluconate [periplasm]. D-gluconate transport via diffusion (extracellular to periplasm), encoded by WP_066016210.1.
- D-Glucarate [extracellular space] <=> D-Glucarate [periplasm]. D-glucarate transport via diffusion (extracellular to periplasm), encoded by WP_066016210.1.
- D-Glucose [extracellular space] <=> D-Glucose [periplasm]. Glucose transport via diffusion (extracellular to periplasm), encoded by WP_066014859.1 or WP_066016210.1.
- D-Glucuronate 1-phosphate [extracellular space] <=> D-Glucuronate 1-phosphate [periplasm]. D-glucuronate 1-phosphate transport via diffusion (extracellular to periplasm), encoded by WP_066016210.1.
- D-Glucuronate [extracellular space] <=> D-Glucuronate [periplasm]. D-glucuronat transport via diffusion (extracellular to periplasm), encoded by WP_066015541.1 or WP_066016210.1.
- L-Glutamine [extracellular space] <=> L-Glutamine [periplasm]. L-glutamine transport via diffusion (extracellular to periplasm), encoded by WP_066016210.1.
- L-Glutamate [extracellular space] <=> L-Glutamate [periplasm]. L-glutamate transport via diffusion (extracellular to periplasm), encoded by WP_066016210.1.
- Glycine betaine [extracellular space] <=> Glycine betaine [periplasm]. Glycine betaine transport via diffusion (extracellular to periplasm), encoded by WP_066016210.1.
- Glycerol 2-phosphate [extracellular space] <=> Glycerol 2-phosphate [periplasm]. Glycerol-2-phosphate transport via diffusion (extracellular to periplasm), encoded by WP_066016210.1.
- Glycerol 3-phosphate [extracellular space] <=> Glycerol 3-phosphate [periplasm]. Glycerol-3-phosphate transport via diffusion (extracellular to periplasm), encoded by WP_066016210.1.
- Glycolate [extracellular space] <=> Glycolate [periplasm]. Glycolate transport via diffusion (extracellular to periplasm), encoded by WP_066016210.1.
- Glycerol [extracellular space] <=> Glycerol [periplasm]. Glycerol transport via diffusion (extracellular to periplasm), encoded by WP_066015541.1 or WP_066016210.1.
- Glycine [extracellular space] <=> Glycine [periplasm]. Glycine transport via diffusion (extracellular to periplasm), encoded by WP_066016210.1.
- GMP [extracellular space] <=> GMP [periplasm]. GMP transport via diffusion (extracellular to periplasm), encoded by WP_066016210.1.
- Guanosine [extracellular space] <=> Guanosine [periplasm]. Guanosine transport via diffusion (extracellular to periplasm), encoded by WP_066016210.1.
- Reduced glutathione [extracellular space] <=> Reduced glutathione [periplasm]. Glutathione transport via diffusion (extracellular to periplasm), encoded by WP_066016210.1.
- Hydrogen peroxide [extracellular space] <=> Hydrogen peroxide [periplasm]. Hydrogen peroxide transport via diffusion (external), encoded by WP_066016210.1.
- H2O [extracellular space] <=> H2O [periplasm]. H2O transport via diffusion (extracellular to periplasm), encoded by WP_066015541.1 or WP_066016210.1 or WP_066018004.1 or WP_083232828.1 (can also be spontaneous).
- Hydrogen sulfide [extracellular space] <=> Hydrogen sulfide [periplasm]. H2s transport via diffusion (extracellular to periplasm), encoded by WP_066016210.1.
- H2 [extracellular space] <=> H2 [periplasm]. Hydrogen transport via diffusion (extracellular to periplasm), encoded by WP_066015541.1 or WP_066016210.1.
- Hg2+ [extracellular space] <=> Hg2+ [periplasm]. Mercury (Hg+2) transport via diffusion (extracellular to periplasm), encoded by WP_066016210.1.
- L-Histidine [extracellular space] <=> L-Histidine [periplasm]. L-histidine transport via diffusion (extracellular to periplasm), encoded by WP_066016210.1 or WP_083232698.1.
- L-Homoserine [extracellular space] <=> L-Homoserine [periplasm]. L-homoserine transport via diffusion (extracellular to periplasm), encoded by WP_066016210.1.
- 3-(3-hydroxy-phenyl)propionate [extracellular space] <=> 3-(3-hydroxy-phenyl)propionate [periplasm]. 3-(3-hydroxyphenyl)propionate transport via diffusion (extracellular to periplasm), encoded by WP_066016210.1.
- H+ [extracellular space] <=> H+ [periplasm]. Proton transport via diffusion (extracellular to periplasm), encoded by WP_066015541.1 or WP_066016210.1.
- Hexanoate (n-C6:0) [extracellular space] <=> Hexanoate (n-C6:0) [periplasm]. Hexanoate transport via diffusion (extracellular to periplasm), encoded by WP_066016210.1.
- Hypoxanthine [extracellular space] <=> Hypoxanthine [periplasm]. Hypoxanthine transport via diffusion (extracellular to periplasm), encoded by WP_066015541.1 or WP_066016210.1.
- L-Isoleucine [extracellular space] <=> L-Isoleucine [periplasm]. L-isoleucine transport via diffusion (extracellular to periplasm), encoded by WP_066015541.1 or WP_066016210.1.
- IMP [extracellular space] <=> IMP [periplasm]. IMP transport via diffusion (extracellular to periplasm), encoded by WP_066016210.1.
- Indole [extracellular space] <=> Indole [periplasm]. Indole transport via diffusion (extracellular to periplasm), encoded by WP_066016210.1.
- Myo-Inositol [extracellular space] <=> Myo-Inositol [periplasm]. Inositol transport via diffusion (extracellular to periplasm), encoded by WP_066016210.1.
- Potassium [extracellular space] <=> Potassium [periplasm]. Potassium transport via diffusion (extracellular to periplasm), encoded by WP_066015541.1 or WP_066016210.1.
- L-alanine-D-glutamate [extracellular space] <=> L-alanine-D-glutamate [periplasm]. L-alanyl-D-glutamate transport via diffusion (extracellular to periplasm), encoded by WP_066016210.1.
- L-alanine-L-glutamate [extracellular space] <=> L-alanine-L-glutamate [periplasm]. L-alanyl-L-glutamate transport via diffusion (extracellular to periplasm), encoded by WP_066016210.1.
- Lactose [extracellular space] <=> Lactose [periplasm]. Lactose transport via diffusion (extracellular to periplasm), encoded by WP_066016210.1.
- L-Leucine [extracellular space] <=> L-Leucine [periplasm]. L-leucine transport via diffusion (extracellular to periplasm), encoded by WP_066015541.1 or WP_066016210.1.
- L-Lysine [extracellular space] <=> L-Lysine [periplasm]. L-lysine transport via diffusion (extracellular to periplasm), encoded by WP_066015278.1 or WP_066015541.1 or WP_066016210.1.
- L-Malate [extracellular space] <=> L-Malate [periplasm]. Malate transport via diffusion (extracellular to periplasm), encoded by WP_066016210.1.
- Melibiose [extracellular space] <=> Melibiose [periplasm]. Melibiose transport via diffusion (extracellular to periplasm), encoded by WP_066016210.1.
- Methanol [extracellular space] <=> Methanol [periplasm]. Methanol transport via diffusion (extracellular to periplasm), encoded by WP_066015541.1 or WP_066016210.1.
- L-Methionine [extracellular space] <=> L-Methionine [periplasm]. L-methionine transport via diffusion (extracellular to periplasm), encoded by WP_066016210.1.
- Magnesium [extracellular space] <=> Magnesium [periplasm]. Magnesium (Mg+2) transport via diffusion (extracellular to periplasm), encoded by WP_066015541.1 or WP_066016210.1.
- Minocycline [extracellular space] <=> Minocycline [periplasm]. Minocycline transport via diffusion (extracellular to periplasm), encoded by WP_066016210.1.
- Mn2+ [extracellular space] <=> Mn2+ [periplasm]. Manganese (Mn+2) transport via diffusion (extracellular to periplasm), encoded by WP_066015541.1 or WP_066016210.1.
- Molybdate [extracellular space] <=> Molybdate [periplasm]. Molybdate transport via diffusion (extracellular to periplasm), encoded by WP_066015541.1 or WP_066016210.1.
- Nitrous oxide [extracellular space] <=> Nitrous oxide [periplasm]. Nitrious oxide transport via diffusion (extracellular to periplasm), encoded by WP_066016210.1.
- Nicotinate [extracellular space] <=> Nicotinate [periplasm]. Nicotinic acid transport via diffusion (extracellular to periplasm), encoded by WP_066016210.1.
- Sodium [extracellular space] <=> Sodium [periplasm]. Sodium transport via diffusion (extracellular to periplasm), encoded by WP_066015541.1 or WP_066016210.1.
- Ammonium [extracellular space] <=> Ammonium [periplasm]. Ammonia transport via diffusion (extracellular to periplasm), encoded by WP_066015541.1 or WP_066016210.1 (can also be spontaneous).
- Nickel [extracellular space] <=> Nickel [periplasm]. Nickel transport via diffusion (extracellular to periplasm), encoded by WP_066015541.1 or WP_066016210.1.
- NMN [extracellular space] <=> NMN [periplasm]. NMN transport via diffusion (extracellular to periplasm), encoded by WP_066016210.1.
- Nitrite [extracellular space] <=> Nitrite [periplasm]. Nitrite transport via diffusion (extracellular to periplasm), encoded by WP_066015541.1 or WP_066016210.1.
- Nitrate [extracellular space] <=> Nitrate [periplasm]. Nitrate transport via diffusion (extracellular to periplasm), encoded by WP_066015541.1 or WP_066016210.1.
- Nitric oxide [extracellular space] <=> Nitric oxide [periplasm]. Nitric oxide transport via diffusion (extracellular to periplasm), encoded by WP_066016210.1.
- O2 [extracellular space] <=> O2 [periplasm]. Oxygen transport via diffusion (extracellular to periplasm), encoded by WP_066016210.1.
- Octanoate (n-C8:0) [extracellular space] <=> Octanoate (n-C8:0) [periplasm]. Octanoate transport via diffusion (extracellular to periplasm), encoded by WP_066016210.1.
- Ornithine [extracellular space] <=> Ornithine [periplasm]. Ornithine transport via diffusion (extracellular to periplasm), encoded by WP_066016210.1.
- Phenylacetaldehyde [extracellular space] <=> Phenylacetaldehyde [periplasm]. Phenethylacetaldehyde transport via diffusion (extracellular to periplasm), encoded by WP_066016210.1.
- Phosphate [extracellular space] <=> Phosphate [periplasm]. Phosphate transport via diffusion (extracellular to periplasm), encoded by WP_066015541.1 or WP_066016210.1.
- (R)-Pantothenate [extracellular space] <=> (R)-Pantothenate [periplasm]. Pantothenate transport via diffusion (extracellular to periplasm), encoded by WP_066016210.1.
- Propanal [extracellular space] <=> Propanal [periplasm]. Propanal transport via diffusion (extracellular to periplasm), encoded by WP_066016210.1.
- Propionate (n-C3:0) [extracellular space] <=> Propionate (n-C3:0) [periplasm]. Propionate transport via diffusion, encoded by WP_066015541.1 or WP_066016210.1.
- L-Prolinylglycine [extracellular space] <=> L-Prolinylglycine [periplasm]. L-Prolinylglycine transport via diffusion (extracellular to periplasm), encoded by WP_066016210.1.
- L-Proline [extracellular space] <=> L-Proline [periplasm]. L-proline transport via diffusion (extracellular to periplasm), encoded by WP_066016210.1.
- Putrescine [extracellular space] <=> Putrescine [periplasm]. Putrescine transport via diffusion (extracellular to periplasm), encoded by WP_066016210.1.
- Pyridoxamine [extracellular space] <=> Pyridoxamine [periplasm]. Pyridoxamine transport via diffusion (extracellular), encoded by WP_066016210.1.
- Pyruvate [extracellular space] <=> Pyruvate [periplasm]. Pyruvate transport via diffusion (extracellular to periplasm), encoded by WP_066015541.1 or WP_066016210.1.
- Quinate [extracellular space] <=> Quinate [periplasm]. Quinate transport via diffusion (extracellular to periplasm), encoded by WP_066016210.1.
- Salicin [extracellular space] <=> Salicin [periplasm]. Salicin transport transport via diffusion extracellular to periplasm, encoded by WP_066013485.1 or WP_066016210.1.
- L-Serine [extracellular space] <=> L-Serine [periplasm]. L-serine transport via diffusion (extracellular to periplasm), encoded by WP_066016210.1.
- Sulfite [extracellular space] <=> Sulfite [periplasm]. Sulfite transport via diffusion (extracellular to periplasm), encoded by WP_066015541.1 or WP_066016210.1.
- Sulfate [extracellular space] <=> Sulfate [periplasm]. Sulfate transport via diffusion (extracellular to periplasm), encoded by WP_066015541.1 or WP_066016210.1.
- Succinate [extracellular space] <=> Succinate [periplasm]. Succinate transport via diffusion (extracellular to periplasm), encoded by WP_066016210.1.
- Sucrose [extracellular space] <=> Sucrose [periplasm]. Sucrose transport transport via diffusion (extracellular to periplasm), encoded by WP_066016210.1.
- Sucrose [periplasm] => Sucrose [cytosol]. Sucrose transport via permease, no gene assigned.
- D-tartrate [extracellular space] <=> D-tartrate [periplasm]. D-tartrate transport via diffusion (extracellular to periplasm), encoded by WP_066016210.1.
- Taurine [extracellular space] <=> Taurine [periplasm]. Taurine transport via diffusion (extracellular to periplasm), encoded by WP_066015541.1 or WP_066016210.1 or WP_066016458.1.
- Thiocyanate [extracellular space] <=> Thiocyanate [periplasm]. Thiocyanate transport via diffusion (extracellular to periplasm), encoded by WP_066016210.1.
- Tetrathionate [extracellular space] <=> Tetrathionate [periplasm]. Tetrathionate transport via diffusion extracellular to periplasm, encoded by WP_066016210.1.
- Thymidine [extracellular space] <=> Thymidine [periplasm]. Thymidine transport via diffusion (extracellular to periplasm), encoded by WP_066016210.1.
- Thiamin [extracellular space] <=> Thiamin [periplasm]. Thiamine transport via diffusion (extracellular to periplasm), encoded by WP_066016210.1.
- L-Threonine [extracellular space] <=> L-Threonine [periplasm]. L-threonine transport via diffusion (extracellular to periplasm), encoded by WP_066016210.1.
- Trimethylamine N-oxide [extracellular space] <=> Trimethylamine N-oxide [periplasm]. Trimethylamine N-oxide transport via diffusion (extracellular to periplasm), encoded by WP_066016210.1.
- Trimethylamine [extracellular space] <=> Trimethylamine [periplasm]. Trimethylamine transport via diffusion (extracellular to periplasm), encoded by WP_066016210.1.
- Trehalose [extracellular space] <=> Trehalose [periplasm]. Trehalose transport via diffusion (extracellular to periplasm), encoded by WP_066016210.1.
- L-Tryptophan [extracellular space] <=> L-Tryptophan [periplasm]. L-tryptophan transport via diffusion (extracellular to periplasm), encoded by WP_066016210.1.
- Thiosulfate [extracellular space] <=> Thiosulfate [periplasm]. Thiosulfate transport via diffusion (extracellular to periplasm), encoded by WP_066015541.1 or WP_066016210.1.
- Tetracycline [extracellular space] <=> Tetracycline [periplasm]. Tetracycline transport via diffusion (extracellular to periplasm), encoded by WP_066016210.1.
- Tyramine [extracellular space] <=> Tyramine [periplasm]. Tyramine transport via diffusion (extracellular to periplasm), encoded by WP_066016210.1.
- L-Tyrosine [extracellular space] <=> L-Tyrosine [periplasm]. L-tyrosine transport via diffusion (extracellular to periplasm), encoded by WP_066016210.1.
- UDP-N-acetyl-D-glucosamine [extracellular space] <=> UDP-N-acetyl-D-glucosamine [periplasm]. UDP-N-acetyl-D-glucosamine transport via diffusion (extracellular to periplasm), encoded by WP_066016210.1.
- UDP-N-acetyl-D-galactosamine [extracellular space] <=> UDP-N-acetyl-D-galactosamine [periplasm]. UDP-N-acetyl-D-galactosamine transport via diffusion (extracellular to periplasm), encoded by WP_066016210.1.
- UDPgalactose [extracellular space] <=> UDPgalactose [periplasm]. UDPgalactose transport via diffusion (extracellular to periplasm), encoded by WP_066016210.1.
- UDP-D-glucuronate [extracellular space] <=> UDP-D-glucuronate [periplasm]. UDP-D-glucuronate transport via diffusion (extracellular to periplasm), encoded by WP_066016210.1.
- UDPglucose [extracellular space] <=> UDPglucose [periplasm]. UDPglucose transport via diffusion (extracellular to periplasm), encoded by WP_066016210.1.
- UMP [extracellular space] <=> UMP [periplasm]. UMP transport via diffusion (extracellular to periplasm), encoded by WP_066016210.1.
- Urea [extracellular space] <=> Urea [periplasm]. Urea transport via diffusion (extracellular to periplasm), encoded by WP_066016210.1.
- L-Valine [extracellular space] <=> L-Valine [periplasm]. L-valine transport via diffusion (extracellular to periplasm), encoded by WP_066015541.1 or WP_066016210.1.
- Xanthine [extracellular space] <=> Xanthine [periplasm]. Xanthine transport via diffusion (extracellular to periplasm), encoded by WP_066016210.1.
- Xanthosine 5'-phosphate [extracellular space] <=> Xanthosine 5'-phosphate [periplasm]. XMP transport via diffusion (extracellular to periplasm), encoded by WP_066016210.1.
- Xanthosine [extracellular space] <=> Xanthosine [periplasm]. Xanthosine transport via diffusion (extracellular to periplasm), encoded by WP_066016210.1.
- Zinc [extracellular space] <=> Zinc [periplasm]. Zinc (Zn+2) transport via diffusion (extracellular to periplasm), encoded by WP_066015541.1 or WP_066016210.1.

Genes: WP_066016210.1, WP_066015541.1, WP_066015278.1, WP_066013485.1, WP_066014859.1, WP_066018004.1, WP_083232828.1, WP_083232698.1, WP_066016458.1